Organism: Beta vulgaris
Source: MapMan bin assignment (PLAZA 5.0)

Genes assigned to this bin (1):
- EL10Ac9g20912

MapMan bin: Protein homeostasis > autophagy > phagophore expansion > ATG8-binding cargo receptor activities > cargo receptor protein (ATI3)
Identifier: 19.3.3.1.3
Parent bin: Protein homeostasis > autophagy > phagophore expansion > ATG8-binding cargo receptor activities
